tetrahydrofolate salvage from 5,10-methenyltetrahydrofolate

Organism: Corchorus capsularis
Source: CcapsularisCyc enzyme list, placed on PMN pathways by enzyme name (computationally predicted pathway/genome database)

Identifier: PWY-6613
Synonyms: folic acid salvage; folate salvage; THF salvage
Pathway class: Folate Biosynthesis
Linked pathways: 5,6,7,8-tetrahydrofolate -> folate polyglutamylation
Evidence in the reference record: experimental

Summary (from the reference record of this pathway):
General Background

Tetrahydrofolate (vitamin B9) and its derivatives, commonly termed folates, are essential cofactors that facilitate the transfer of one-carbon units from donor molecules into important biosynthetic pathways leading to methionine, purine, and pyrimidine biosynthesis. Folates also mediate the interconversion of serine and glycine, play a role in histidine catabolism [PMID 11001804], and in plants are also involved in photorespiration, amino acid metabolism and chloroplastic protein biosynthesis [PMID 11960743] [PMID 12644692].

Folates are abundant in green leaves, and folic acid was initially isolated from a large amount (four tons) of spinach leaves. The name folate is derived from the Latin folium (leaf) [PMID 3067148].

Folates are modified by the addition of glutamate moieties conjugated one to another via a series of γ-glutamyl links to form an oligo-γ-glutamyl tail. The polyglutamylated forms are usually preferred by the enzymes that use folates since the turnover rate of those compounds is markedly increased [PMID 9190084]. In addition, in eukaryotic cells the glutamylated forms of folate facilitate the retention of the vitamin within the cell and its subcellular compartments [PMID 1916088].

tetrahydropteroyl mono-L-glutamate (H4PteGlu1) is merely the parent structure of this large family of coenzymes. Members of the family differ in the oxidation state of the pteridine ring, the character of the one-carbon substituent at the N5 and N10 positions (see folate transformations I), and the number of conjugated glutamate residues (see folate polyglutamylation).

About This Pathway

While plants and many microorganisms can synthesize folate coenzymes by the de novo synthesis pathway (see superpathway of tetrahydrofolate biosynthesis), many of them are also capable of salvaging folate from different varieties, such as the 5,10-methenyl form, or the 5- or 10-formyl forms. This pathway describes the conversion of pre-existing 5,10-methylene-tetrahydrofolate and N10-formyl-tetrahydrofolate to tetrahydrofolate.

As vertebrates are not able to synthesize folate in vivo, they are absolutely dependent on nutritional sources, making folate a vitamin. Food folates exist mainly as the polyglutamylated forms N5-methyl-tetrahydrofolate and N10-formyl-tetrahydrofolate (formyl-H4PteGlun) [PMID 405403]. The polyglutamyl folates are first hydrolyzed to monoglutamate forms by γ-glutamyl hydrolase, and subsequently metabolized into N5-methyl-tetrahydropteroyl mono-L-glutamate. More about that process is found at the pathway glutamate removal from folates.

Insufficient supply of the vitamin in vertebrates leads to anemia in adults, and has been shown to cause neural tube malformation in human embryos [PMID 11744531]. In addition, folate defficiency has been linked to a number of other birth defects, several types of cancer, dementia, affective disorders, Down's syndrom, and serious conditions affecting pregnancy outcome (for a review, see [PMID 11001804]).

Reaction steps:
1. a 5,10-methenyltetrahydrofolate + H2O <=> an N10-formyltetrahydrofolate + H+ (EC 3.5.4.9; METHENYLTHFCYCLOHYDRO-RXN)
   enzyme: methenyltetrahydrofolate cyclohydrolase, encoded by CCACVL1_14169, CCACVL1_22275, CCACVL1_05368
2. an N10-formyltetrahydrofolate + N1-(5-phospho-β-D-ribosyl)glycinamide => a tetrahydrofolate + N2-formyl-N1-(5-phospho-β-D-ribosyl)glycinamide + H+ (EC 2.1.2.2; GART-RXN)
   enzyme: phosphoribosylglycinamide formyltransferase, encoded by CCACVL1_15316, CCACVL1_26899

Genes (5): CCACVL1_14169, CCACVL1_22275, CCACVL1_05368, CCACVL1_15316, CCACVL1_26899
